Organism: Chenopodium quinoa
Source: MapMan bin assignment (MapMan store resource 546)

Kleisin-like bridging component (4):
aur62019221-ra, aur62000048-ra, aur62015380-ra, aur62012041-ra

Ubiquitin ligase component (2):
aur62001615-ra aur62020162-ra

Component (2):
aur62018925-ra, aur62027770-ra

MapMan bin: DNA damage response > homologous recombination repair (HR) > Smc5-Smc6 complex > NSE1-NSE3-NSE4 subcomplex
Identifier: 14.3.4.2
Parent bin: DNA damage response > homologous recombination repair (HR) > Smc5-Smc6 complex
Child terms with annotated genes: DNA damage response > homologous recombination repair (HR) > Smc5-Smc6 complex > NSE1-NSE3-NSE4 subcomplex > Kleisin-like bridging component NSE4 (4); DNA damage response > homologous recombination repair (HR) > Smc5-Smc6 complex > NSE1-NSE3-NSE4 subcomplex > ubiquitin ligase component NSE1 (2); DNA damage response > homologous recombination repair (HR) > Smc5-Smc6 complex > NSE1-NSE3-NSE4 subcomplex > component NSE3 (2)
